Organism: Fusarium ambrosium. Proteins placed by automatic annotation (unreviewed entries).

Member. Genes: CDV31_006179 (A0A428UEN2)
  ATP + H2O = ADP + phosphate + H(+) [RHEA:13065]

Pathway: polypeptide chain elongation (protein biosynthesis) in Fusarium ambrosium.
